Pathway: Glycine, serine and threonine metabolism - Sardina pilchardus (sardine)
KEGG pathway spil00260
Organism: Sardina pilchardus (sardine) (Eukaryotes > Animals > Fishes > other Teleostei)
Genes are placed on KEGG's reference pathway by orthology. The organism may not use every step.
Class: Metabolism > Amino acid metabolism

[Serine biosynthesis, glycerate-3P => serine (module M00020, complete in this genome)]
1. 3-Phospho-D-glycerate <=> 3-Phosphonooxypyruvate. 3-Phospho-D-glycerate + NAD+ <=> 3-Phosphonooxypyruvate + NADH + H+ (R01513, EC 1.1.1.95). Catalysed by D-3-phosphoglycerate dehydrogenase / 2-oxoglutarate reductase: phgdh (134078767).
2. 3-Phosphonooxypyruvate <=> O-Phospho-L-serine. O-Phospho-L-serine + 2-Oxoglutarate <=> 3-Phosphonooxypyruvate + L-Glutamate (R04173, EC 2.6.1.52). Catalysed by phosphoserine aminotransferase: psat1 (134089656).
3. O-Phospho-L-serine => L-Serine. O-Phospho-L-serine + H2O <=> L-Serine + Orthophosphate (R00582, EC 3.1.3.3). Catalysed by phosphoserine phosphatase: psph (134099507).

[Betaine biosynthesis, choline => betaine (module M00555, complete in this genome)]
1. Choline => Betaine aldehyde. Choline + Acceptor <=> Betaine aldehyde + Reduced acceptor (R01025, EC 1.1.99.1). Catalysed by choline dehydrogenase: chdh (134087876).
2. Betaine aldehyde => Betaine. Betaine aldehyde + NAD+ + H2O <=> Betaine + NADH + 2 H+ (R02565, EC 1.2.1.8). Catalysed by aldehyde dehydrogenase family 7 member A1: aldh7a1 (134101440). Alternatively: Betaine aldehyde + NADP+ + H2O <=> Betaine + NADPH + 2 H+ (R02566, EC 1.2.1.8). Catalysed by aldehyde dehydrogenase family 7 member A1: aldh7a1.

[Glycine cleavage system (module M00621, complete in this genome)]
1. Glycine + Lipoylprotein <=> [Protein]-S8-aminomethyldihydrolipoyllysine + CO2 (R03425, EC 1.4.4.2). Catalysed by glycine cleavage system P protein (glycine dehydrogenase): gldc (134089327).
2. [Protein]-S8-aminomethyldihydrolipoyllysine + Tetrahydrofolate <=> Dihydrolipoylprotein + 5,10-Methylenetetrahydrofolate + Ammonia (R04125, EC 2.1.2.10). Catalysed by glycine cleavage system T protein (aminomethyltransferase): amt (134087536).
3. Dihydrolipoylprotein => Lipoylprotein. Dihydrolipoylprotein + NAD+ <=> Lipoylprotein + NADH + H+ (R03815, EC 1.8.1.4). Catalysed by dihydrolipoyl dehydrogenase: 134061784, dldh (134094700).
4. From the substrate of step 2: Glycine + Tetrahydrofolate => Ammonia + 5,10-Methylenetetrahydrofolate. Glycine + Tetrahydrofolate + NAD+ <=> 5,10-Methylenetetrahydrofolate + Ammonia + CO2 + NADH + H+ (R01221, EC 1.4.1.27). Catalysed by glycine cleavage system P protein (glycine dehydrogenase): gldc; dihydrolipoyl dehydrogenase: 134061784, dldh; glycine cleavage system T protein (aminomethyltransferase): amt; glycine cleavage system H protein: gcsha (134094118), gcshb (134095191).

[Betaine metabolism, animals, betaine => glycine (module M00974, complete in this genome)]
1. Betaine => N,N-Dimethylglycine. Betaine + L-Homocysteine <=> N,N-Dimethylglycine + L-Methionine (R02821, EC 2.1.1.5). Catalysed by betaine-homocysteine S-methyltransferase: 134088775.
2. N,N-Dimethylglycine => Sarcosine. N,N-Dimethylglycine + Tetrahydrofolate + Electron-transferring flavoprotein <=> Sarcosine + 5,10-Methylenetetrahydrofolate + Reduced electron-transferring flavoprotein (R01565, EC 1.5.8.4). Catalysed by dimethylglycine dehydrogenase: dmgdh (134101042).
3. Sarcosine => Glycine. Sarcosine + Tetrahydrofolate + Electron-transferring flavoprotein <=> Glycine + 5,10-Methylenetetrahydrofolate + Reduced electron-transferring flavoprotein (R00611, EC 1.5.8.3). Catalysed by sarcosine dehydrogenase: sardh (134101472).

[Cysteine biosynthesis, homocysteine + serine => cysteine (module M00338, complete in this genome)]
1. L-Serine + L-Homocysteine => L-Cystathionine. L-Serine + L-Homocysteine <=> L-Cystathionine + H2O (R01290, EC 4.2.1.22). Catalysed by cystathionine beta-synthase: cbsa (134071161), cbsb (134078617).
2. L-Cystathionine <=> L-Cysteine. L-Cystathionine + H2O <=> L-Cysteine + Ammonia + 2-Oxobutanoate (R01001, EC 4.4.1.1). Catalysed by cystathionine gamma-lyase: 134102836.

[Creatine pathway (module M00047, complete in this genome)]
1. L-Arginine => Guanidinoacetate. L-Arginine + Glycine <=> L-Ornithine + Guanidinoacetate (R00565, EC 2.1.4.1). Catalysed by glycine amidinotransferase: gatm (134095583).
2. Guanidinoacetate => Creatine. S-Adenosyl-L-methionine + Guanidinoacetate <=> S-Adenosyl-L-homocysteine + Creatine (R01883, EC 2.1.1.2). Catalysed by guanidinoacetate N-methyltransferase: gamt (134102730).
3. Creatine => Phosphocreatine. ATP + Creatine <=> ADP + Phosphocreatine (R01881, EC 2.7.3.2). Catalysed by creatine kinase: ckba (134067332), ckmt2a (134071441), ckmt2b (134088774), ckmt1 (134094038), 134095672, ckbb (134098030); creatine kinase M-type: ckma (134080724), zgc:172076 (134095501), ckmb (134099435).
4. Phosphocreatine => Creatinine. Phosphocreatine <=> Creatinine + Orthophosphate (R07420). Non-enzymatic.

[Further reactions]
* Sarcosine => Glycine. Sarcosine + H2O + Oxygen <=> Glycine + Formaldehyde + Hydrogen peroxide (R00610, EC 1.5.3.1). Catalysed by sarcosine oxidase / L-pipecolate oxidase: pipox (134100110).
* Glycine <=> L-Serine. 5,10-Methylenetetrahydrofolate + Glycine + H2O <=> Tetrahydrofolate + L-Serine (R00945, EC 2.1.2.1). Catalysed by glycine hydroxymethyltransferase: shmt1 (134076354), shmt2 (134092780).
* L-Serine => Pyruvate. L-Serine <=> Pyruvate + Ammonia (R00220, EC 4.3.1.17, 4.3.1.19). Catalysed by L-serine/L-threonine ammonia-lyase: 134059963, sdsl (134067426).
* L-Threonine <=> Glycine. L-Threonine <=> Glycine + Acetaldehyde (R00751, EC 4.1.2.48). Catalysed by threonine aldolase: tha1 (134070247).
* Glycine => Glyoxylate. Glycine + H2O + Oxygen <=> Glyoxylate + Ammonia + Hydrogen peroxide (R00366, EC 1.4.3.3). Catalysed by D-amino-acid oxidase: 134089314.
* Glycine <=> Sarcosine. S-Adenosyl-L-methionine + Glycine <=> S-Adenosyl-L-homocysteine + Sarcosine (R00367, EC 2.1.1.20). Catalysed by glycine N-methyltransferase: gnmt (134067277).
* Glycine <=> L-2-Amino-3-oxobutanoic acid. Acetyl-CoA + Glycine <=> CoA + L-2-Amino-3-oxobutanoic acid (R00371, EC 2.3.1.29). Catalysed by glycine C-acetyltransferase: gcat (134076836).
* Aminoacetone => Methylglyoxal. Aminoacetone + H2O + Oxygen <=> Methylglyoxal + Ammonia + Hydrogen peroxide (R02529, EC 1.4.3.21, 1.4.3.4). Catalysed by monoamine oxidase: maoa (134078379), si:ch211-127i16.2 (134101091); primary-amine oxidase: 134076063, aoc2 (134076529).
* Glycine <=> Glyoxylate. Glycine + 2-Oxoglutarate <=> Glyoxylate + L-Glutamate (R00372, EC 2.6.1.44). Catalysed by alanine-glyoxylate transaminase / (R)-3-amino-2-methylpropionate-pyruvate transaminase: agxt2 (134100508); alanine-glyoxylate transaminase / serine-glyoxylate transaminase / serine-pyruvate transaminase: agxta (134058307), agxtb (134098483).
* Glycine => 5-Aminolevulinate. Succinyl-CoA + Glycine <=> 5-Aminolevulinate + CoA + CO2 (R00830, EC 2.3.1.37). Catalysed by 5-aminolevulinate synthase: alas2 (134087438), alas1 (134091962).
* Glycine <=> L-Allothreonine. L-Allothreonine <=> Glycine + Acetaldehyde (R06171, EC 4.1.2.48). Catalysed by threonine aldolase: tha1.
* L-Threonine => 2-Oxobutanoate. L-Threonine <=> 2-Oxobutanoate + Ammonia (R00996, EC 4.3.1.19). Catalysed by L-serine/L-threonine ammonia-lyase: 134059963, sdsl.
* L-Threonine => L-2-Amino-3-oxobutanoic acid. L-Threonine + NAD+ <=> L-2-Amino-3-oxobutanoic acid + NADH + H+ (R01465, EC 1.1.1.103). Catalysed by threonine 3-dehydrogenase: 134067916, tdh2 (134068137), tdh (134098422).
* L-Serine <=> Hydroxypyruvate. L-Serine + Pyruvate <=> Hydroxypyruvate + L-Alanine (R00585, EC 2.6.1.51). Catalysed by alanine-glyoxylate transaminase / serine-glyoxylate transaminase / serine-pyruvate transaminase: agxta, agxtb.
* L-Serine <=> Glycine. L-Serine + Glyoxylate <=> Hydroxypyruvate + Glycine (R00588, EC 2.6.1.45). Catalysed by alanine-glyoxylate transaminase / serine-glyoxylate transaminase / serine-pyruvate transaminase: agxta, agxtb.
* D-Serine <=> Pyruvate. D-Serine <=> Pyruvate + Ammonia (R00221, EC 4.3.1.18). Catalysed by D-serine ammonia-lyase: zgc:162816 (134071115).
* L-Serine => L-Cysteine. L-Serine + Hydrogen sulfide <=> L-Cysteine + H2O (R00891, EC 4.2.1.22). Catalysed by cystathionine beta-synthase: cbsa, cbsb.
* D-Glycerate <=> Hydroxypyruvate. D-Glycerate + NAD+ <=> Hydroxypyruvate + NADH + H+ (R01388, EC 1.1.1.81). Catalysed by glyoxylate/hydroxypyruvate reductase: grhprb (134060357), grhpra (134095349).
* D-Glycerate <=> Hydroxypyruvate. D-Glycerate + NADP+ <=> Hydroxypyruvate + NADPH + H+ (R01392, EC 1.1.1.79, 1.1.1.81). Catalysed by glyoxylate/hydroxypyruvate reductase: grhprb, grhpra.
* D-Glycerate => 2-Phospho-D-glycerate. D-Glycerate + ATP <=> 2-Phospho-D-glycerate + ADP (R08572, EC 2.7.1.165). Catalysed by glycerate 2-kinase: glyctk (134093017).
* 2-Phospho-D-glycerate <=> 3-Phospho-D-glycerate (R01518, EC 5.4.2.11). Catalysed by 2,3-bisphosphoglycerate-dependent phosphoglycerate mutase: pgam1a (134064274), pgam1b (134095223), pgam2 (134101305); bisphosphoglycerate/phosphoglycerate mutase: bpgm (134094251).

[Modules complete in this genome]
* Serine biosynthesis, glycerate-3P => serine (M00020)
* Cysteine biosynthesis, homocysteine + serine => cysteine (M00338)
* Creatine pathway (M00047)
* Betaine biosynthesis, choline => betaine (M00555)
* Glycine cleavage system (M00621)
* Betaine metabolism, animals, betaine => glycine (M00974)
